Clusters of the STRING functional association network
Organism: Blastocystis sp. ATCC 50177/Nand II
Each line gives the genes, then the name.

AV274_5685, AV274_4186, AV274_4506, AV274_4162, AV274_3114, AV274_2697, AV274_3316, AV274_2514, AV274_2190, AV274_0855, AV274_0372, AV274_0090, AV274_0653 -> Mixed, incl. Formin, FH2 domain, and Small GTPase Rho
AV274_4186, AV274_4506, AV274_3114, AV274_3316, AV274_0090, AV274_0653 -> Formin, FH2 domain, and Rho (Ras homology) subfamily of Ras-like small GTPases
AV274_5685, AV274_4162, AV274_2514, AV274_2190, AV274_0855, AV274_0372 -> Mixed, incl. Cell-cell adhesion, and EF hand associated
AV274_4121, AV274_4284, AV274_4194, AV274_3797, AV274_2769, AV274_1892 -> Mixed, incl. Golgi to endosome transport, and Guanine-nucleotide releasing factor
AV274_6544, AV274_5684, AV274_4679, AV274_4851, AV274_3451, AV274_1871, AV274_2590, AV274_1574, AV274_1092, AV274_1923, AV274_0621, AV274_1493 -> Mixed, incl. Pentose and glucuronate interconversions, and Calcineurin-like phosphoesterase superfamily domain
AV274_3210, AV274_5963, AV274_6566, AV274_6549, AV274_5766, AV274_5294, AV274_1509, AV274_4613, AV274_4558, AV274_5323, AV274_3731, AV274_3092, AV274_2977, AV274_2956, AV274_3191, AV274_1176, AV274_2793, AV274_2463, AV274_1341, AV274_1212, AV274_1174, AV274_0917, AV274_1214, AV274_0686, AV274_0172 -> Cytosolic large ribosomal subunit, and Ribosomal protein L44
AV274_6544, AV274_5684, AV274_4851, AV274_1871, AV274_2590, AV274_1923 -> Mixed, incl. Calcineurin-like phosphoesterase superfamily domain, and ADP-ribosylglycohydrolase
AV274_4534, AV274_2949, AV274_0251, AV274_0565, AV274_0018 -> Mixed, incl. Anion homeostasis, and AMP-activated protein kinase, glycogen-binding domain
AV274_6558, AV274_6195, AV274_5863, AV274_5525, AV274_5448, AV274_6457, AV274_6302, AV274_6150, AV274_6039, AV274_5521, AV274_4707, AV274_4715, AV274_4367, AV274_5331, AV274_5225, AV274_4904, AV274_4027, AV274_4842, AV274_3661, AV274_4322, AV274_4482, AV274_4421, AV274_3512, AV274_4094, AV274_3327, AV274_4215, AV274_4105, AV274_3996, AV274_3775, AV274_2853, AV274_2842, AV274_3802, AV274_3598, AV274_3483, AV274_3281, AV274_2849, AV274_3199, AV274_2706, AV274_2335, AV274_2411, AV274_1470, AV274_2451, AV274_1377, AV274_1249, AV274_1097, AV274_1109, AV274_1883, AV274_1779, AV274_0334, AV274_1036, AV274_0928, AV274_1008, AV274_0445, AV274_0772, AV274_0068 -> Serine/threonine-specific protein phosphatase/bis(5-nucleosyl)-tetraphosphatase, and Protein phosphatase regulator activity
AV274_6558, AV274_6195, AV274_5863, AV274_5525, AV274_5448, AV274_6457, AV274_6302, AV274_6150, AV274_6039, AV274_5521, AV274_4707, AV274_4367, AV274_5331, AV274_5225, AV274_4904, AV274_4027, AV274_4842, AV274_3661, AV274_4322, AV274_4482, AV274_4421, AV274_3512, AV274_4094, AV274_3327, AV274_4215, AV274_3996, AV274_3775, AV274_2853, AV274_3802, AV274_3598, AV274_3281, AV274_2849, AV274_3199, AV274_2706, AV274_2335, AV274_2411, AV274_1470, AV274_2451, AV274_1377, AV274_1249, AV274_1097, AV274_1109, AV274_1883, AV274_1779, AV274_0334, AV274_1036, AV274_0928, AV274_1008, AV274_0445, AV274_0068 -> Serine/threonine-specific protein phosphatase/bis(5-nucleosyl)-tetraphosphatase, and Protein phosphatase regulator activity
AV274_6558, AV274_6195, AV274_5863, AV274_5525, AV274_5448, AV274_6457, AV274_6302, AV274_6150, AV274_5521, AV274_4707, AV274_4367, AV274_5331, AV274_5225, AV274_4904, AV274_4027, AV274_4842, AV274_3661, AV274_4322, AV274_3512, AV274_4094, AV274_3327, AV274_4215, AV274_3996, AV274_3775, AV274_2853, AV274_3802, AV274_3281, AV274_2849, AV274_3199, AV274_2706, AV274_2335, AV274_2411, AV274_1470, AV274_2451, AV274_1377, AV274_1249, AV274_1097, AV274_1109, AV274_1779, AV274_0334, AV274_1036, AV274_0928, AV274_1008, AV274_0445, AV274_0068 -> Serine/threonine-specific protein phosphatase/bis(5-nucleosyl)-tetraphosphatase, and Protein phosphatase regulator activity
AV274_6558, AV274_6195, AV274_5448, AV274_6457, AV274_5521, AV274_4707, AV274_4367, AV274_5331, AV274_5225, AV274_4842, AV274_3661, AV274_4322, AV274_3512, AV274_4094, AV274_3327, AV274_4215, AV274_3775, AV274_2853, AV274_3802, AV274_3281, AV274_3199, AV274_2706, AV274_2335, AV274_2411, AV274_1470, AV274_1377, AV274_1249, AV274_1097, AV274_1109, AV274_1779, AV274_0334, AV274_1036, AV274_0928, AV274_1008, AV274_0445 -> Cyclin A/B1/B2 associated events during G2/M transition, and Protein phosphatase 2A homologues, catalytic domain.
AV274_6558, AV274_6195, AV274_5448, AV274_5521, AV274_4707, AV274_5331, AV274_5225, AV274_4322, AV274_3512, AV274_4094, AV274_3327, AV274_4215, AV274_3775, AV274_2853, AV274_3802, AV274_3281, AV274_3199, AV274_2706, AV274_2335, AV274_2411, AV274_1470, AV274_1377, AV274_1097, AV274_1109, AV274_1779, AV274_1036, AV274_0928, AV274_1008, AV274_0445 -> Cyclin A/B1/B2 associated events during G2/M transition, and Protein phosphatase 2A homologues, catalytic domain.
AV274_6558, AV274_6195, AV274_5521, AV274_4707, AV274_5331, AV274_5225, AV274_4322, AV274_3512, AV274_4094, AV274_3327, AV274_4215, AV274_2853, AV274_3802, AV274_3281, AV274_2706, AV274_2335, AV274_1470, AV274_1097, AV274_1109, AV274_1779, AV274_0928, AV274_1008, AV274_0445 -> Cyclin A/B1/B2 associated events during G2/M transition, and Circadian rhythm - plant
AV274_6558, AV274_4707, AV274_5331, AV274_5225, AV274_4322, AV274_4094, AV274_3327, AV274_3802, AV274_3281, AV274_2706, AV274_2335, AV274_1470, AV274_1097, AV274_1109, AV274_1779, AV274_0928, AV274_1008, AV274_0445 -> CTLA4 inhibitory signaling, and Circadian rhythm - plant
AV274_3281, AV274_1470, AV274_1097, AV274_1779, AV274_1008 -> Cyclin A/B1/B2 associated events during G2/M transition
AV274_3210, AV274_5963, AV274_6566, AV274_6549, AV274_5766, AV274_4613, AV274_4558, AV274_3731, AV274_3092, AV274_2977, AV274_3191, AV274_1176, AV274_2793, AV274_2463, AV274_1341, AV274_1174, AV274_0917, AV274_1214, AV274_0686, AV274_0172 -> Cytosolic large ribosomal subunit, and Ribosomal protein L44
AV274_5331, AV274_5225, AV274_4322, AV274_4094, AV274_3327 -> CTLA4 inhibitory signaling, and Circadian rhythm - plant
AV274_6195, AV274_5521, AV274_3512, AV274_4215, AV274_2853 -> Mitotic spindle, and Serine/Threonine protein phosphatase PP2A-like
AV274_3210, AV274_5963, AV274_6566, AV274_5766, AV274_4613, AV274_4558, AV274_3731, AV274_3191, AV274_1176, AV274_2793, AV274_2463, AV274_1174, AV274_0917, AV274_1214, AV274_0172 -> Mixed, incl. Ribosomal protein L23/L15e core domain superfamily, and Zinc-binding ribosomal protein
AV274_5863, AV274_6302, AV274_6150, AV274_4904, AV274_4027, AV274_3996, AV274_2451 -> Mixed, incl. Phosphatase activator activity, and Cell cycle G1/S phase transition
AV274_3210, AV274_5766, AV274_4613, AV274_3191, AV274_1176, AV274_2793, AV274_2463, AV274_1174, AV274_0917, AV274_1214 -> Mixed, incl. Ribosomal protein L23/L15e core domain superfamily, and Ribosomal protein L44
AV274_6606, AV274_5641, AV274_6206, AV274_6149, AV274_5944, AV274_4817, AV274_5481, AV274_5709, AV274_4136, AV274_3419, AV274_3277, AV274_4345, AV274_3278, AV274_3228, AV274_2450, AV274_2209, AV274_2911, AV274_2838, AV274_2568, AV274_2227, AV274_1427, AV274_1236, AV274_1910, AV274_0095, AV274_0879, AV274_0669 -> Mixed, incl. Pleckstrin homology domain, and Lysophospholipase activity
AV274_6606, AV274_5641, AV274_6149, AV274_5481, AV274_5709, AV274_4136, AV274_3419, AV274_3278, AV274_2450, AV274_2209, AV274_2911, AV274_2838, AV274_2568, AV274_2227, AV274_1427, AV274_1236, AV274_1910, AV274_0095, AV274_0879, AV274_0669 -> Mixed, incl. Pleckstrin homology domain, and Lysophospholipase activity
AV274_5641, AV274_4136, AV274_2209, AV274_2911, AV274_1910, AV274_0095, AV274_0879 -> Mixed, incl. Lysophospholipase activity, and Sigma factor PP2C-like phosphatases
AV274_5709, AV274_3419, AV274_2838, AV274_2568, AV274_0669 -> Calmodulin-dependent protein kinase activity, and EF-hand, calcium binding motif
AV274_1176, AV274_2793, AV274_1174, AV274_0917, AV274_1214 -> Mixed, incl. Ribosomal protein L44, and Ribosomal protein L37ae/L37e
AV274_6206, AV274_5944, AV274_3277, AV274_4345, AV274_3228 -> Mixed, incl. G protein-coupled receptor binding, and Chitinase insertion domain superfamily
AV274_6391, AV274_6507, AV274_5628, AV274_6215, AV274_2982, AV274_5518, AV274_6266, AV274_6323, AV274_5856, AV274_5062, AV274_4893, AV274_4720, AV274_5036, AV274_5095, AV274_3900, AV274_4609, AV274_2736, AV274_3147, AV274_3263, AV274_2971, AV274_1889, AV274_2470, AV274_1725, AV274_2725, AV274_1957, AV274_1114, AV274_1532, AV274_1431, AV274_0414, AV274_1410, AV274_0007, AV274_0577, AV274_0348, AV274_0178 -> Mixed, incl. Peptidyl-serine modification, and Phosphoenolpyruvate carboxykinase, C-terminal
AV274_6391, AV274_6507, AV274_5628, AV274_2982, AV274_6266, AV274_5856, AV274_5062, AV274_4720, AV274_3900, AV274_4609, AV274_2736, AV274_3147, AV274_2971, AV274_1889, AV274_2470, AV274_2725, AV274_1957, AV274_1114, AV274_1532, AV274_1410, AV274_0007, AV274_0577, AV274_0348 -> Mixed, incl. Peptidyl-serine modification, and Phosphoenolpyruvate carboxykinase, C-terminal
AV274_6391, AV274_5628, AV274_2982, AV274_5062, AV274_4720, AV274_3900, AV274_4609, AV274_2736, AV274_3147, AV274_2971, AV274_2470, AV274_2725, AV274_1957, AV274_1532, AV274_1410, AV274_0577, AV274_0348 -> Mixed, incl. Peptidyl-serine modification, and High mobility group
AV274_6391, AV274_5628, AV274_2982, AV274_5062, AV274_4609, AV274_2736, AV274_2971, AV274_2470, AV274_1532, AV274_0577, AV274_0348 -> Mixed, incl. Peptidyl-serine modification, and High mobility group
AV274_6391, AV274_2982, AV274_5062, AV274_4609, AV274_2736, AV274_2971 -> Mixed, incl. E3 ubiquitin-protein ligase MGRN1/RNF157-like, and Peptidyl-serine modification
AV274_6507, AV274_6266, AV274_5856, AV274_1889, AV274_1114, AV274_0007 -> Mixed, incl. Cyclin-dependent protein kinase activity, and Phosphoenolpyruvate carboxykinase (ATP), conserved site
AV274_5518, AV274_6323, AV274_5095, AV274_1725, AV274_1431, AV274_0414 -> Mixed, incl. Cell development, and Phosphoenolpyruvate carboxykinase (ATP), conserved site
AV274_6405, AV274_5676, AV274_4888, AV274_5716, AV274_4450, AV274_5430, AV274_4233, AV274_4706, AV274_4130, AV274_3066, AV274_2515, AV274_3304, AV274_3004, AV274_1566, AV274_1404, AV274_0662, AV274_1140 -> Actin nucleation, and Actin-binding
AV274_6405, AV274_5676, AV274_4450, AV274_5430, AV274_3066, AV274_3304, AV274_3004, AV274_1566, AV274_1404, AV274_0662, AV274_1140 -> Actin nucleation, and Arp2/3 complex subunit 2/4
AV274_4450, AV274_5430, AV274_3304, AV274_0662, AV274_1140 -> Actin nucleation
AV274_5598, AV274_5300, AV274_3992, AV274_4994, AV274_4768, AV274_3095, AV274_3499, AV274_2738, AV274_2539, AV274_3498, AV274_3096, AV274_2159, AV274_2604, AV274_1614, AV274_1348, AV274_1367, AV274_1244, AV274_0629, AV274_0480, AV274_1601, AV274_1110, AV274_0058, AV274_0452, AV274_0797, AV274_0314, AV274_0118 -> Microtubule binding, and NMS complex
AV274_5598, AV274_5300, AV274_3992, AV274_4994, AV274_4768, AV274_3095, AV274_2738, AV274_3498, AV274_3096, AV274_2159, AV274_2604, AV274_1614, AV274_1348, AV274_1244, AV274_1601, AV274_1110, AV274_0452, AV274_0797, AV274_0314, AV274_0118 -> Microtubule binding
